Histidine metabolism in Mycobacterium alsense DSM 45230
Subsystem of EMBL GEMs Mycobacterium alsense DSM 45230, a genome-scale metabolic model of Mycobacterium alsense DSM 45230. It holds 10 reactions and 12 genes.
The model file names no subsystems; reactions are grouped by the subsystem or pathway that their identifiers have in BiGG, VMH, KEGG or MetaCyc, so a group may be only a fragment of its pathway.

reaction | equation | compartment | EC | gene rule | PMID
Phosphoribosylpyrophosphate synthetase | ATP + Alpha-D-Ribose 5-phosphate <=> AMP + H+ + 5-Phospho-alpha-D-ribose 1-diphosphate | cytosol | 2.7.6.1 | WP_083137380.1 | -
ATP phosphoribosyltransferase | ATP + 5-Phospho-alpha-D-ribose 1-diphosphate => Diphosphate + 1-(5-Phosphoribosyl)-ATP | cytosol | 2.4.2.17 | WP_083137848.1 | -
Phosphoribosyl-ATP pyrophosphatase | H2O + 1-(5-Phosphoribosyl)-ATP => H+ + Diphosphate + 1-(5-Phosphoribosyl)-AMP | cytosol | 3.6.1.31 | WP_083137847.1 | -
Phosphoribosyl-AMP cyclohydrolase | H2O + 1-(5-Phosphoribosyl)-AMP => 1-(5-Phosphoribosyl)-5-[(5-phosphoribosylamino)methylideneamino]imidazole-4-carboxamide | cytosol | 3.5.4.19 | WP_083140156.1 | -
1-(5-phosphoribosyl)-5-[(5-phosphoribosylamino)methylideneamino)imidazole-4-carboxamide isomerase | 1-(5-Phosphoribosyl)-5-[(5-phosphoribosylamino)methylideneamino]imidazole-4-carboxamide <=> 5-[(5-phospho-1-deoxyribulos-1-ylamino)methylideneamino]-1-(5-phosphoribosyl)imidazole-4-carboxamide | cytosol | 5.3.1.16 | WP_083140152.1 | -
Imidazole-glycerol-3-phosphate synthase | L-Glutamine + 5-[(5-phospho-1-deoxyribulos-1-ylamino)methylideneamino]-1-(5-phosphoribosyl)imidazole-4-carboxamide => 5-Amino-1-(5-Phospho-D-ribosyl)imidazole-4-carboxamide + D-erythro-1-(Imidazol-4-yl)glycerol 3-phosphate + L-Glutamate + H+ | cytosol | 4.1.3.- | WP_083140180.1 | -
Imidazoleglycerol-phosphate dehydratase | D-erythro-1-(Imidazol-4-yl)glycerol 3-phosphate => H2O + 3-(Imidazol-4-yl)-2-oxopropyl phosphate | cytosol | 4.2.1.19 | WP_083140148.1 | -
Histidinol-phosphate transaminase | L-Glutamate + 3-(Imidazol-4-yl)-2-oxopropyl phosphate => 2-Oxoglutarate + L-Histidinol phosphate | cytosol | 2.6.1.9 | WP_083137537.1 or WP_083138496.1 or WP_083140146.1 | -
Histidinol-phosphatase | H2O + L-Histidinol phosphate => L-Histidinol + Phosphate | cytosol | 3.1.3.15 | WP_083136955.1 | -
Histidinol dehydrogenase | H2O + L-Histidinol + 2 NAD+ => 3 H+ + L-Histidine + 2 NADH | cytosol | 1.1.1.23 | WP_083140144.1 | -

Genes: WP_083137848.1, WP_083140144.1, WP_083136955.1, WP_083137537.1, WP_083138496.1, WP_083140146.1, WP_083140180.1, WP_083140148.1, WP_083140156.1, WP_083137847.1, WP_083140152.1, WP_083137380.1